One subsystem of EMBL GEMs Kineococcus radiotolerans SRS30216 ATCC BAA 149, a genome-scale metabolic model of Kineococcus radiotolerans SRS30216 ATCC BAA 149: 3 reactions and 4 genes.
The model file names no subsystems; reactions are grouped by the subsystem or pathway that their identifiers have in BiGG, VMH, KEGG or MetaCyc, so a group may be only a fragment of its pathway.

- ATP + Bicarbonate + Pyruvate → ADP + H+ + Oxaloacetate + Phosphate in the cytosol. Pyruvate carboxylase (EC 6.4.1.1), encoded by WP_011981818.1.
- Nicotinamide adenine dinucleotide + Dihydrolipoamide → H+ + Nicotinamide adenine dinucleotide - reduced + Lipoamide in the cytosol. Pyruvate dehydrogenase (dihydrolipoamide dehydrogenase) reversible (EC 1.8.1.4), encoded by WP_012087538.1 or (WP_012086166.1 and WP_012086337.1).
- 2-Oxoglutarate + H+ + Lipoamide ⇌ CO2 + S Succinyldihydrolipoamide in the cytosol. Oxoglutarate dehydrogenase (lipoamide) (EC 1.2.4.2), no gene assigned.

Genes: WP_011981818.1, WP_012087538.1, WP_012086166.1, WP_012086337.1

Subsystem: TCA cycle